Organism: Flavobacterium defluvii. Proteins placed by automatic annotation (unreviewed entries).

Sub-pathway: protein N(6)-(lipoyl)lysine from octanoyl-[acyl-carrier-protein]
Step 1 of 2: lipoyl(octanoyl) transferase (EC 2.3.1.181). Genes: lipB (SAMN05443663_11234, A0A1M5VY54)
  octanoyl-[ACP] + L-lysyl-[protein] = N(6)-octanoyl-L-lysyl-[protein] + holo-[ACP] + H(+) [RHEA:17665]
Step 2 of 2: lipoyl synthase (EC 2.8.1.8). Genes: lipA (SAMN05443663_104223, A0A1M5NKX4)
  [[Fe-S] cluster scaffold protein carrying a second [4Fe-4S](2+) cluster] + N(6)-octanoyl-L-lysyl-[protein] + 2 oxidized [2Fe-2S]-[ferredoxin] + 2 S-adenosyl-L-methionine + 4 H(+) = [[Fe-S] cluster scaffold protein] + N(6)-[(R)-dihydrolipoyl]-L-lysyl-[protein] + 4 Fe(3+) + 2 hydrogen sulfide + 2 5'-deoxyadenosine + 2 L-methionine + 2 reduced [2Fe-2S]-[ferredoxin] [RHEA:16585]

Pathway: protein lipoylation via endogenous pathway (protein modification) in Flavobacterium defluvii.
